L-valine biosynthesis in Burkholderia territorii

Class: Amino-acid biosynthesis. Proteins placed by automatic annotation (unreviewed entries).

Sub-pathway: L-valine from pyruvate
Step 1 of 4: acetolactate synthase (EC 2.2.1.6). Genes: WT27_21860 (A0A104DLQ4), WT27_21865 (A0A105MFA8)
  2 pyruvate + H(+) = (2S)-2-acetolactate + CO2 [RHEA:25249]
Step 2 of 4: ketol-acid reductoisomerase (NADP(+)) (EC 1.1.1.86); ketol-acid reductoisomerase [NAD(P)(+)] (EC 1.1.1.383). Genes: ilvC (WT27_21855, A0A105W3E2)
  (2R)-2,3-dihydroxy-3-methylbutanoate + NADP(+) = (2S)-2-acetolactate + NADPH + H(+) [RHEA:22068]
  (2R,3R)-2,3-dihydroxy-3-methylpentanoate + NADP(+) = (S)-2-ethyl-2-hydroxy-3-oxobutanoate + NADPH + H(+) [RHEA:13493]
Step 3 of 4: dihydroxy-acid dehydratase (EC 4.2.1.9). Genes: ilvD (WT27_31020, A0A104D5E5), ilvD (WT27_06155, A0A106EDQ4)
  (2R)-2,3-dihydroxy-3-methylbutanoate = 3-methyl-2-oxobutanoate + H2O [RHEA:24809]
  (2R,3R)-2,3-dihydroxy-3-methylpentanoate = (S)-3-methyl-2-oxopentanoate + H2O [RHEA:27694]
Step 4 of 4: branched-chain-amino-acid transaminase (EC 2.6.1.42). Genes: ilvE (WT27_13995, A0A119ANT4)
  L-isoleucine + 2-oxoglutarate = (S)-3-methyl-2-oxopentanoate + L-glutamate [RHEA:24801]
  L-leucine + 2-oxoglutarate = 4-methyl-2-oxopentanoate + L-glutamate [RHEA:18321]
  L-valine + 2-oxoglutarate = 3-methyl-2-oxobutanoate + L-glutamate [RHEA:24813]
